# Photosynthesis > photophosphorylation > chlororespiration

Organism: Spirodela polyrhiza
Source: MapMan bin assignment (PLAZA 5.0)

Photosynthesis > photophosphorylation > chlororespiration > NADH dehydrogenase-like (NDH) complex (32):
- Spipo0G0039100
- Spipo0G0178100
- Spipo11G0005400
- Spipo11G0024300
- Spipo11G0048600
- Spipo12G0014200
- Spipo12G0041600
- Spipo14G0041100
- Spipo14G0056900
- Spipo15G0008300
- Spipo16G0039200
- Spipo17G0043100
- Spipo1G0025400
- Spipo1G0097300
- Spipo1G0122400
- Spipo20G0036700
- Spipo24G0010800
- Spipo27G0005200
- Spipo29G0021000
- Spipo2G0010900
- Spipo2G0056100
- Spipo3G0084600
- Spipo3G0086600
- Spipo4G0007400
- Spipo4G0025100
- Spipo4G0089700
- Spipo5G0019900
- Spipo5G0039700
- Spipo5G0041000
- Spipo5G0043900
- Spipo6G0057600
- Spipo9G0045700

Photosynthesis > photophosphorylation > chlororespiration > non-heme diiron quinol oxidase (PTOX) (1):
- Spipo5G0028300

Identifier: 1.1.8
Parent bin: Photosynthesis > photophosphorylation
Child terms with annotated genes: Photosynthesis > photophosphorylation > chlororespiration > NADH dehydrogenase-like (NDH) complex (32); Photosynthesis > photophosphorylation > chlororespiration > non-heme diiron quinol oxidase (PTOX) (1)
